Organism: Prunus persica. Proteins placed by automatic annotation (unreviewed entries).

Sub-pathway: N-acetyl-alpha-D-glucosamine 1-phosphate from alpha-D-glucosamine 6-phosphate (route I)
Step 1 of 2: glucosamine-phosphate N-acetyltransferase (EC 2.3.1.4). Genes: PRUPE_7G110200 (A0A251NC15)
  D-glucosamine 6-phosphate + acetyl-CoA = N-acetyl-D-glucosamine 6-phosphate + CoA + H(+) [RHEA:10292]
Step 2 of 2: phosphoacetylglucosamine mutase (EC 5.4.2.3). Genes: PRUPE_5G046300 (M5W982)
  N-acetyl-alpha-D-glucosamine 1-phosphate = N-acetyl-D-glucosamine 6-phosphate [RHEA:23804]

Not placed at a step:
Other members. Genes: PRUPE_2G267400 (M5X1Q8)

Pathway: UDP-N-acetyl-alpha-D-glucosamine biosynthesis (nucleotide-sugar biosynthesis) in Prunus persica.
